MapMan bin: Protein homeostasis > ubiquitin-proteasome system > ubiquitin-fold protein conjugation > RUB/NEDD8 conjugation (neddylation) > RUB ligase E3 activities > RUB ligase E3 protein (DCN1)
Species: Digitaria exilis
Database: MapMan bin assignment (PLAZA 5.0)
Identifier: 19.2.2.3.4.2
Parent bin: Protein homeostasis > ubiquitin-proteasome system > ubiquitin-fold protein conjugation > RUB/NEDD8 conjugation (neddylation) > RUB ligase E3 activities

Genes assigned to this bin (2):
- Dexi4A01G0009400
- Dexi4B01G0009770
